Organism: Sphingomonas desiccabilis. Proteins placed by automatic annotation (unreviewed entries).

Sub-pathway: (R)-lactate from methylglyoxal
Step 2 of 2: hydroxyacylglutathione hydrolase (EC 3.1.2.6). Genes: gloB (EO081_01160, A0A4Q2IYE7)
  an S-(2-hydroxyacyl)glutathione + H2O = a 2-hydroxy carboxylate + glutathione + H(+) [RHEA:21864]

Pathway: methylglyoxal degradation (secondary metabolite metabolism) in Sphingomonas desiccabilis.
